Organism: Glycine soja
Source: PlantRegMap
Method: promoter scan with the factor's binding motif, no further support

Genes with the motif in their promoter (916):
glysoja_035156, glysoja_014142, glysoja_032790, glysoja_016494, glysoja_016163, glysoja_003212, glysoja_008072, glysoja_012616, glysoja_042219, glysoja_040615, glysoja_037786, glysoja_024992, glysoja_034128, glysoja_046678, glysoja_032162, glysoja_033308, glysoja_040824, glysoja_020937, glysoja_032969, glysoja_036175, glysoja_013349, glysoja_048464, glysoja_034790, glysoja_049273, glysoja_018578,
glysoja_040257, glysoja_002968, glysoja_048208, glysoja_021325, glysoja_009510, glysoja_016887, glysoja_042872, glysoja_008128, glysoja_028316, glysoja_021021, glysoja_038469, glysoja_034734, glysoja_050137, glysoja_049216, glysoja_023204, glysoja_028998, glysoja_039334, glysoja_020893, glysoja_026101, glysoja_017055, glysoja_003011, glysoja_042635, glysoja_000978, glysoja_016692, glysoja_050379,
glysoja_009083, glysoja_025399, glysoja_009612, glysoja_040094, glysoja_019238, glysoja_033959, glysoja_035674, glysoja_047629, glysoja_021199, glysoja_018931, glysoja_019813, glysoja_012788, glysoja_038641, glysoja_001745, glysoja_049336, glysoja_047091, glysoja_016168, glysoja_024549, glysoja_018046, glysoja_023219, glysoja_001541, glysoja_003685, glysoja_040823, glysoja_014563, glysoja_022623,
glysoja_037890, glysoja_033681, glysoja_008526, glysoja_008770, glysoja_014239, glysoja_006154, glysoja_019757, glysoja_013059, glysoja_018252, glysoja_000051, glysoja_034793, glysoja_035655, glysoja_006399, glysoja_017893, glysoja_022071, glysoja_042373, glysoja_010970, glysoja_040633, glysoja_046547, glysoja_050004, glysoja_002745, glysoja_015844, glysoja_009206, glysoja_024246, glysoja_038414,
glysoja_000987, glysoja_032851, glysoja_049806, glysoja_014372, glysoja_004802, glysoja_036649, glysoja_021582, glysoja_027079, glysoja_035654, glysoja_015691, glysoja_045748, glysoja_024128, glysoja_024562, glysoja_005931, glysoja_007344, glysoja_004656, glysoja_041801, glysoja_017806, glysoja_046839, glysoja_046158, glysoja_016388, glysoja_038096, glysoja_021940, glysoja_007098, glysoja_040854,
glysoja_035395, glysoja_015729, glysoja_020200, glysoja_040425, glysoja_035245, glysoja_037622, glysoja_021494, glysoja_007052, glysoja_006720, glysoja_029704, glysoja_037510, glysoja_026159, glysoja_000120, glysoja_042388, glysoja_002077, glysoja_048893, glysoja_045255, glysoja_033879, glysoja_017450, glysoja_010084, glysoja_027246, glysoja_046418, glysoja_023471, glysoja_025047, glysoja_024682,
glysoja_015081, glysoja_016650, glysoja_005674, glysoja_041952, glysoja_028942, glysoja_034068, glysoja_002295, glysoja_038341, glysoja_016852, glysoja_044090, glysoja_026528, glysoja_010113, glysoja_025178, glysoja_049752, glysoja_043762, glysoja_032785, glysoja_044092, glysoja_048814, glysoja_005222, glysoja_047760, glysoja_006725, glysoja_015149, glysoja_024855, glysoja_007804, glysoja_003297,
glysoja_045513, glysoja_006620, glysoja_047578, glysoja_002029, glysoja_003547, glysoja_015420, glysoja_018210, glysoja_042976, glysoja_017722, glysoja_005539, glysoja_034213, glysoja_038773, glysoja_048272, glysoja_002241, glysoja_020811, glysoja_039891, glysoja_033658, glysoja_024550, glysoja_038797, glysoja_029126, glysoja_012136, glysoja_039775, glysoja_002505, glysoja_021156, glysoja_008007,
glysoja_024909, glysoja_026104, glysoja_033258, glysoja_027986, glysoja_020193, glysoja_036983, glysoja_034280, glysoja_025918, glysoja_035647, glysoja_008621, glysoja_043112, glysoja_018810, glysoja_008572, glysoja_004188, glysoja_000746, glysoja_006775, glysoja_046562, glysoja_020118, glysoja_035107, glysoja_048147, glysoja_026961, glysoja_022751, glysoja_002001, glysoja_040653, glysoja_018728,
glysoja_015070, glysoja_032171, glysoja_012286, glysoja_004589, glysoja_011773, glysoja_022058, glysoja_027044, glysoja_005821, glysoja_011039, glysoja_005676, glysoja_047457, glysoja_000447, glysoja_018247, glysoja_029501, glysoja_036320, glysoja_019992, glysoja_047704, glysoja_010734, glysoja_032551, glysoja_045499, glysoja_024541, glysoja_001169, glysoja_022387, glysoja_021266, glysoja_019981,
glysoja_003888, glysoja_044034, glysoja_006514, glysoja_017333, glysoja_004057, glysoja_014025, glysoja_007613, glysoja_005966, glysoja_030211, glysoja_029956, glysoja_025919, glysoja_042173, glysoja_043652, glysoja_023410, glysoja_017182, glysoja_023754, glysoja_045581, glysoja_002381, glysoja_028060, glysoja_021800, glysoja_031573, glysoja_026100, glysoja_042355, glysoja_046978, glysoja_049395,
glysoja_028289, glysoja_029147, glysoja_007970, glysoja_018540, glysoja_049571, glysoja_041962, glysoja_007982, glysoja_013928, glysoja_035220, glysoja_048418, glysoja_005876, glysoja_021254, glysoja_020188, glysoja_016878, glysoja_033337, glysoja_001698, glysoja_023480, glysoja_005667, glysoja_042726, glysoja_020795, glysoja_023159, glysoja_004173, glysoja_008773, glysoja_032061, glysoja_035063,
glysoja_049815, glysoja_036606, glysoja_048106, glysoja_012363, glysoja_022681, glysoja_039833, glysoja_043205, glysoja_024264, glysoja_003545, glysoja_007025, glysoja_025344, glysoja_011851, glysoja_021310, glysoja_043684, glysoja_034965, glysoja_045588, glysoja_043909, glysoja_006540, glysoja_025911, glysoja_008094, glysoja_003313, glysoja_039765, glysoja_024934, glysoja_036047, glysoja_038612,
glysoja_045391, glysoja_016804, glysoja_031008, glysoja_016165, glysoja_039497, glysoja_044833, glysoja_001235, glysoja_022899, glysoja_015280, glysoja_023186, glysoja_009565, glysoja_046130, glysoja_032080, glysoja_031009, glysoja_012381, glysoja_043660, glysoja_009440, glysoja_045456, glysoja_007774, glysoja_039771, glysoja_047056, glysoja_013246, glysoja_037074, glysoja_034653, glysoja_009676,
glysoja_043867, glysoja_048991, glysoja_040940, glysoja_018830, glysoja_023667, glysoja_005462, glysoja_038342, glysoja_015770, glysoja_001146, glysoja_039079, glysoja_007784, glysoja_005571, glysoja_033163, glysoja_028649, glysoja_044234, glysoja_046765, glysoja_042652, glysoja_002172, glysoja_016250, glysoja_023394, glysoja_047273, glysoja_013207, glysoja_032437, glysoja_047733, glysoja_031602,
glysoja_027451, glysoja_020506, glysoja_044485, glysoja_002669, glysoja_006567, glysoja_024248, glysoja_041741, glysoja_005022, glysoja_029833, glysoja_032521, glysoja_026315, glysoja_026076, glysoja_020912, glysoja_006442, glysoja_006328, glysoja_034120, glysoja_020305, glysoja_034971, glysoja_002021, glysoja_014416, glysoja_022156, glysoja_026926, glysoja_045205, glysoja_038843, glysoja_004208,
glysoja_039243, glysoja_042581, glysoja_039746, glysoja_027801, glysoja_034685, glysoja_031991, glysoja_048988, glysoja_042696, glysoja_047205, glysoja_001639, glysoja_016909, glysoja_036860, glysoja_028305, glysoja_020814, glysoja_002162, glysoja_050217, glysoja_014242, glysoja_016557, glysoja_010376, glysoja_000848, glysoja_013966, glysoja_009062, glysoja_026607, glysoja_008496, glysoja_024814,
glysoja_026274, glysoja_009925, glysoja_047957, glysoja_000266, glysoja_013612, glysoja_024398, glysoja_043437, glysoja_003810, glysoja_047634, glysoja_020946, glysoja_043258, glysoja_035651, glysoja_027940, glysoja_000454, glysoja_031600, glysoja_041021, glysoja_045727, glysoja_044347, glysoja_030418, glysoja_000745, glysoja_043019, glysoja_036425, glysoja_045307, glysoja_011099, glysoja_049352,
glysoja_045576, glysoja_008513, glysoja_038579, glysoja_022738, glysoja_025211, glysoja_008187, glysoja_030938, glysoja_049633, glysoja_048248, glysoja_001720, glysoja_001774, glysoja_035671, glysoja_021593, glysoja_018096, glysoja_017790, glysoja_040986, glysoja_048271, glysoja_016154, glysoja_035766, glysoja_012539, glysoja_039796, glysoja_047932, glysoja_042449, glysoja_017754, glysoja_004039,
glysoja_011059, glysoja_032374, glysoja_047134, glysoja_009666, glysoja_028511, glysoja_032343, glysoja_037261, glysoja_035653, glysoja_023494, glysoja_041553, glysoja_007656, glysoja_042595, glysoja_012305, glysoja_007983, glysoja_037607, glysoja_036669, glysoja_044353, glysoja_013859, glysoja_046507, glysoja_049776, glysoja_019387, glysoja_033659, glysoja_001504, glysoja_001215, glysoja_029007,
glysoja_042775, glysoja_039820, glysoja_029375, glysoja_016695, glysoja_027858, glysoja_026025, glysoja_010202, glysoja_042420, glysoja_031806, glysoja_013522, glysoja_018400, glysoja_031904, glysoja_001191, glysoja_049011, glysoja_046080, glysoja_035920, glysoja_036516, glysoja_044235, glysoja_032676, glysoja_015848, glysoja_011225, glysoja_036899, glysoja_006400, glysoja_001555, glysoja_020356,
glysoja_020564, glysoja_028530, glysoja_035095, glysoja_018258, glysoja_027363, glysoja_033783, glysoja_015386, glysoja_040769, glysoja_013751, glysoja_035036, glysoja_001382, glysoja_005428, glysoja_008276, glysoja_038291, glysoja_041030, glysoja_028405, glysoja_029832, glysoja_000901, glysoja_020276, glysoja_019607, glysoja_018290, glysoja_047970, glysoja_012717, glysoja_033006, glysoja_016667,
glysoja_017377, glysoja_041296, glysoja_006381, glysoja_017465, glysoja_025481, glysoja_026692, glysoja_013906, glysoja_022330, glysoja_001568, glysoja_033053, glysoja_014412, glysoja_011683, glysoja_003341, glysoja_038739, glysoja_013668, glysoja_022394, glysoja_025443, glysoja_008750, glysoja_041202, glysoja_032039, glysoja_019780, glysoja_032462, glysoja_024237, glysoja_024835, glysoja_031154,
glysoja_046577, glysoja_009500, glysoja_016893, glysoja_023705, glysoja_043569, glysoja_016555, glysoja_003717, glysoja_006841, glysoja_021474, glysoja_006473, glysoja_046338, glysoja_037306, glysoja_047237, glysoja_034179, glysoja_035405, glysoja_048338, glysoja_043300, glysoja_001359, glysoja_034993, glysoja_017181, glysoja_049590, glysoja_008346, glysoja_014853, glysoja_014904, glysoja_009696,
glysoja_045047, glysoja_036382, glysoja_043118, glysoja_010346, glysoja_037694, glysoja_027051, glysoja_037674, glysoja_001705, glysoja_002800, glysoja_024618, glysoja_009555, glysoja_020319, glysoja_040419, glysoja_046015, glysoja_006969, glysoja_016612, glysoja_050010, glysoja_015392, glysoja_023848, glysoja_014007, glysoja_033153, glysoja_039048, glysoja_033951, glysoja_006352, glysoja_012716,
glysoja_000017, glysoja_005903, glysoja_035648, glysoja_022767, glysoja_013476, glysoja_033676, glysoja_001442, glysoja_050041, glysoja_035003, glysoja_047490, glysoja_031334, glysoja_006986, glysoja_001134, glysoja_021180, glysoja_011621, glysoja_035609, glysoja_034985, glysoja_015106, glysoja_005146, glysoja_010448, glysoja_018409, glysoja_042666, glysoja_001924, glysoja_048296, glysoja_039979,
glysoja_012776, glysoja_043520, glysoja_035507, glysoja_019583, glysoja_033447, glysoja_024856, glysoja_036065, glysoja_032651, glysoja_037703, glysoja_005174, glysoja_005078, glysoja_041157, glysoja_030712, glysoja_002957, glysoja_006676, glysoja_032419, glysoja_029964, glysoja_001641, glysoja_037002, glysoja_032186, glysoja_011148, glysoja_035657, glysoja_014305, glysoja_009473, glysoja_004221,
glysoja_044017, glysoja_031949, glysoja_049191, glysoja_015256, glysoja_002564, glysoja_032847, glysoja_019278, glysoja_003373, glysoja_004421, glysoja_002281, glysoja_026970, glysoja_013373, glysoja_028354, glysoja_045368, glysoja_000207, glysoja_027658, glysoja_047643, glysoja_003601, glysoja_026765, glysoja_030972, glysoja_049889, glysoja_027786, glysoja_017074, glysoja_032777, glysoja_046336,
glysoja_039549, glysoja_018173, glysoja_023014, glysoja_047773, glysoja_012137, glysoja_027864, glysoja_028695, glysoja_018627, glysoja_018701, glysoja_031492, glysoja_046333, glysoja_020485, glysoja_021810, glysoja_000410, glysoja_035636, glysoja_038123, glysoja_021553, glysoja_012269, glysoja_011277, glysoja_025916, glysoja_029807, glysoja_037580, glysoja_020009, glysoja_031330, glysoja_000251,
glysoja_009270, glysoja_015411, glysoja_035643, glysoja_021844, glysoja_013531, glysoja_034007, glysoja_037715, glysoja_016668, glysoja_030982, glysoja_026832, glysoja_034550, glysoja_028061, glysoja_021712, glysoja_037688, glysoja_038491, glysoja_009836, glysoja_020525, glysoja_001333, glysoja_001360, glysoja_011943, glysoja_046962, glysoja_023333, glysoja_028269, glysoja_020163, glysoja_008192,
glysoja_048020, glysoja_021426, glysoja_032202, glysoja_034571, glysoja_017060, glysoja_019368, glysoja_004693, glysoja_019199, glysoja_002213, glysoja_017855, glysoja_010248, glysoja_014635, glysoja_029171, glysoja_037775, glysoja_017344, glysoja_037037, glysoja_029950, glysoja_003515, glysoja_030815, glysoja_043462, glysoja_018368, glysoja_026640, glysoja_027385, glysoja_047561, glysoja_022866,
glysoja_022087, glysoja_032673, glysoja_010658, glysoja_048327, glysoja_019411, glysoja_017493, glysoja_019993, glysoja_034746, glysoja_010136, glysoja_016403, glysoja_008431, glysoja_048479, glysoja_040056, glysoja_037675, glysoja_027808, glysoja_029044, glysoja_046909, glysoja_036929, glysoja_012330, glysoja_037942, glysoja_005215, glysoja_004694, glysoja_011331, glysoja_019758, glysoja_027863,
glysoja_017848, glysoja_041715, glysoja_014062, glysoja_040797, glysoja_009536, glysoja_044267, glysoja_037685, glysoja_025169, glysoja_006738, glysoja_045220, glysoja_049942, glysoja_011537, glysoja_049073, glysoja_040951, glysoja_042898, glysoja_041342, glysoja_029310, glysoja_032130, glysoja_041561, glysoja_008499, glysoja_032623, glysoja_026254, glysoja_009388, glysoja_021106, glysoja_020866,
glysoja_045177, glysoja_050361, glysoja_033355, glysoja_041978, glysoja_040480, glysoja_043522, glysoja_007694, glysoja_021080, glysoja_049110, glysoja_044410, glysoja_049292, glysoja_009846, glysoja_018668, glysoja_009675, glysoja_037424, glysoja_043451, glysoja_014614, glysoja_000025, glysoja_019816, glysoja_047552, glysoja_028052, glysoja_011920, glysoja_039817, glysoja_049921, glysoja_049690,
glysoja_025941, glysoja_036621, glysoja_011473, glysoja_004272, glysoja_032650, glysoja_030402, glysoja_007428, glysoja_036657, glysoja_039456, glysoja_017343, glysoja_040517, glysoja_031715, glysoja_030523, glysoja_000628, glysoja_002881, glysoja_035365, glysoja_030126, glysoja_009093, glysoja_006321, glysoja_045488, glysoja_025676, glysoja_036940, glysoja_002474, glysoja_033674, glysoja_033561,
glysoja_013214, glysoja_046197, glysoja_047648, glysoja_036615, glysoja_046395, glysoja_027442, glysoja_046288, glysoja_006460, glysoja_026946, glysoja_035299, glysoja_016953, glysoja_047685, glysoja_018345, glysoja_006774, glysoja_019532, glysoja_023875, glysoja_001906, glysoja_035936, glysoja_036986, glysoja_047551, glysoja_035929, glysoja_044119, glysoja_025127, glysoja_044977, glysoja_030277,
glysoja_038344, glysoja_019445, glysoja_016277, glysoja_012598, glysoja_045161, glysoja_011329, glysoja_022445, glysoja_029355, glysoja_047641, glysoja_025636, glysoja_039361, glysoja_022335, glysoja_028239, glysoja_016738, glysoja_042877, glysoja_024649

Regulon: glysoja_022236 targets
